DTTP biosynthesis in Stappia albiluteola

Class: Pyrimidine metabolism. Proteins placed by automatic annotation (unreviewed entries).

Member: thymidylate synthase (EC 2.1.1.45). Genes: thyA (H2509_11635, A0A839AF98)
  dUMP + (6R)-5,10-methylene-5,6,7,8-tetrahydrofolate = 7,8-dihydrofolate + dTMP [RHEA:12104]
